UDP-N-acetyl-alpha-D-glucosamine biosynthesis in Phenylobacterium zucineum HLK1

Class: Nucleotide-sugar biosynthesis. Proteins placed by automatic annotation (unreviewed entries).

Sub-pathway: UDP-N-acetyl-alpha-D-glucosamine from N-acetyl-alpha-D-glucosamine 1-phosphate
Step 1 of 1: UDP-N-acetylglucosamine diphosphorylase (EC 2.7.7.23); glucosamine-1-phosphate N-acetyltransferase (EC 2.3.1.157). Genes: glmU (PHZ_c1990, B4RDL1)
  N-acetyl-alpha-D-glucosamine 1-phosphate + UTP + H(+) = UDP-N-acetyl-alpha-D-glucosamine + diphosphate [RHEA:13509]
  alpha-D-glucosamine 1-phosphate + acetyl-CoA = N-acetyl-alpha-D-glucosamine 1-phosphate + CoA + H(+) [RHEA:13725]
